Galactose metabolism in Listeria grandensis FSL F6-0971

Class: Carbohydrate metabolism. Proteins placed by automatic annotation (unreviewed entries).

Member: galactokinase (EC 2.7.1.6). Genes: galK (PGRAN_13151, W7B5I9)
  alpha-D-galactose + ATP = alpha-D-galactose 1-phosphate + ADP + H(+) [RHEA:13553]
Member: UDP-glucose--hexose-1-phosphate uridylyltransferase (EC 2.7.7.12). Genes: galT (PGRAN_13141, W7B9F8)
  alpha-D-galactose 1-phosphate + UDP-alpha-D-glucose = alpha-D-glucose 1-phosphate + UDP-alpha-D-galactose [RHEA:13989]
Member: UDP-glucose 4-epimerase (EC 5.1.3.2). Genes: PGRAN_13146 (W7BQT0)
  UDP-alpha-D-glucose = UDP-alpha-D-galactose [RHEA:22168]
